Organism: Elaeis guineensis
Source: MapMan bin assignment (PLAZA 5.0)

Adapter protein (1):
p5.00_sc00103_p0011

MapMan bin: Vesicle trafficking > endocytic trafficking > clathrin-independent machinery
Identifier: 22.4.5
Parent bin: Vesicle trafficking > endocytic trafficking
Child terms with annotated genes: Vesicle trafficking > endocytic trafficking > clathrin-independent machinery > adapter protein (Flotillin) (1)
